Folate biosynthesis - Sulfurimonas marina
KEGG pathway smax00790
Organism: Sulfurimonas marina (Prokaryotes > Bacteria > Campylobacterota > Sulfurimonas)
Genes are placed on KEGG's reference pathway by orthology. The organism may not use every step.
Only part of this genome's gene assignments is listed here.
Class: Metabolism > Metabolism of cofactors and vitamins

[PreQ1 biosynthesis, GTP => 7-Aminomethyl-7-deazaguanine (module M00988, complete in this genome)]
(1) GTP => Formamidopyrimidine nucleoside triphosphate. GTP + H2O <=> Formamidopyrimidine nucleoside triphosphate (R00428, EC 3.5.4.16). Catalysed by GTP cyclohydrolase IA: folE (FJR03_11350); GTP cyclohydrolase I: FJR03_09190.
(2) Formamidopyrimidine nucleoside triphosphate => 2,5-Diaminopyrimidine nucleoside triphosphate. Formamidopyrimidine nucleoside triphosphate + H2O <=> 2,5-Diaminopyrimidine nucleoside triphosphate + Formate (R05046, EC 3.5.4.16). Catalysed by GTP cyclohydrolase IA: folE; GTP cyclohydrolase I: FJR03_09190.
(3) 2,5-Diaminopyrimidine nucleoside triphosphate <=> 2,5-Diamino-6-(5'-triphosphoryl-3',4'-trihydroxy-2'-oxopentyl)-amino-4-oxopyrimidine (R05048, EC 3.5.4.16). Catalysed by GTP cyclohydrolase IA: folE; GTP cyclohydrolase I: FJR03_09190.
(4) 2,5-Diamino-6-(5'-triphosphoryl-3',4'-trihydroxy-2'-oxopentyl)-amino-4-oxopyrimidine => 7,8-Dihydroneopterin 3'-triphosphate. 7,8-Dihydroneopterin 3'-triphosphate + H2O <=> 2,5-Diamino-6-(5'-triphosphoryl-3',4'-trihydroxy-2'-oxopentyl)-amino-4-oxopyrimidine (R04639, EC 3.5.4.16). Catalysed by GTP cyclohydrolase IA: folE; GTP cyclohydrolase I: FJR03_09190.
(5) 7,8-Dihydroneopterin 3'-triphosphate => 6-Carboxy-5,6,7,8-tetrahydropterin. 7,8-Dihydroneopterin 3'-triphosphate + H2O <=> 6-Carboxy-5,6,7,8-tetrahydropterin + Acetaldehyde + Triphosphate (R09959, EC 4.1.2.50). Catalysed by 6-pyruvoyltetrahydropterin/6-carboxytetrahydropterin synthase: FJR03_10035.
(6) 6-Carboxy-5,6,7,8-tetrahydropterin => 7-Carboxy-7-carbaguanine. 6-Carboxy-5,6,7,8-tetrahydropterin <=> 7-Carboxy-7-carbaguanine + Ammonia (R10002, EC 4.3.99.3). Catalysed by 7-carboxy-7-deazaguanine synthase: FJR03_10040.
(7) 7-Carboxy-7-carbaguanine => 7-Cyano-7-carbaguanine. 2 ATP + Ammonia + 7-Carboxy-7-carbaguanine <=> 2 AMP + 2 Diphosphate + 7-Cyano-7-carbaguanine (R09978, EC 6.3.4.20). Catalysed by 7-cyano-7-deazaguanine synthase: queC (FJR03_05785).
(8) 7-Cyano-7-carbaguanine => 7-Aminomethyl-7-carbaguanine. 7-Aminomethyl-7-carbaguanine + 2 NADP+ <=> 7-Cyano-7-carbaguanine + 2 NADPH + 2 H+ (R07605, EC 1.7.1.13). Catalysed by 7-cyano-7-deazaguanine reductase: queF (FJR03_00035).

[Molybdenum cofactor biosynthesis, GTP => molybdenum cofactor (module M00880, complete in this genome)]
(1) GTP => (8S)-3',8-Cyclo-7,8-dihydroguanosine 5'-triphosphate. GTP + S-Adenosyl-L-methionine + Reduced acceptor <=> (8S)-3',8-Cyclo-7,8-dihydroguanosine 5'-triphosphate + 5'-Deoxyadenosine + L-Methionine + Acceptor (R09394, EC 4.1.99.22). Catalysed by GTP 3',8-cyclase: moaA (FJR03_10045).
(2) (8S)-3',8-Cyclo-7,8-dihydroguanosine 5'-triphosphate => Precursor Z. (8S)-3',8-Cyclo-7,8-dihydroguanosine 5'-triphosphate + H2O <=> Precursor Z + Diphosphate (R11372, EC 4.6.1.17). Catalysed by cyclic pyranopterin monophosphate synthase: moaC (FJR03_10995).
(3) Precursor Z => Molybdopterin. Precursor Z + 2 Thiocarboxy-[sulfur-carrier protein] <=> Molybdopterin + 2 Sulfur-carrier protein (R09395, EC 2.8.1.12). Catalysed by molybdopterin synthase catalytic subunit: FJR03_00750.
(4) Molybdopterin => Adenylated molybdopterin. ATP + Molybdopterin <=> Diphosphate + Adenylated molybdopterin (R09726, EC 2.7.7.75). Catalysed by molybdopterin adenylyltransferase: FJR03_05300.
(5) Adenylated molybdopterin => Molybdoenzyme molybdenum cofactor. Adenylated molybdopterin + Molybdate <=> Molybdoenzyme molybdenum cofactor + AMP + H2O (R09735, EC 2.10.1.1). Catalysed by molybdopterin molybdotransferase: FJR03_00745.

[Further reactions]
* 6-(Hydroxymethyl)-7,8-dihydropterin => Dihydropteroate. 6-(Hydroxymethyl)-7,8-dihydropterin + 4-Aminobenzoate <=> Dihydropteroate + H2O (R03066, EC 2.5.1.15). Catalysed by dihydropteroate synthase: folP (FJR03_02230).
* 6-Hydroxymethyl-7,8-dihydropterin diphosphate => Dihydropteroate. 6-Hydroxymethyl-7,8-dihydropterin diphosphate + 4-Aminobenzoate <=> Diphosphate + Dihydropteroate (R03067, EC 2.5.1.15). Catalysed by dihydropteroate synthase: folP.
* Dihydropteroate => Dihydrofolate. ATP + Dihydropteroate + L-Glutamate <=> ADP + Orthophosphate + Dihydrofolate (R02237, EC 6.3.2.12, 6.3.2.17). Catalysed by dihydrofolate synthase / folylpolyglutamate synthase: FJR03_08510.
* GTP => 2,5-Diamino-6-(5-phospho-D-ribosylamino)pyrimidin-4(3H)-one. GTP + 4 H2O <=> Formate + 2,5-Diamino-6-(5-phospho-D-ribosylamino)pyrimidin-4(3H)-one + 2 Orthophosphate (R00425, EC 3.5.4.25). Catalysed by GTP cyclohydrolase II: ribA (FJR03_01570); 3,4-dihydroxy 2-butanone 4-phosphate synthase / GTP cyclohydrolase II: FJR03_06815.
* 7,8-Dihydroneopterin 3'-triphosphate => 6-Pyruvoyltetrahydropterin. 7,8-Dihydroneopterin 3'-triphosphate <=> 6-Pyruvoyltetrahydropterin + Triphosphate (R04286, EC 4.2.3.12). Catalysed by 6-pyruvoyltetrahydropterin/6-carboxytetrahydropterin synthase: FJR03_10035.
* Tetrahydrofolate <=> THF-L-glutamate. ATP + Tetrahydrofolate + L-Glutamate <=> ADP + Orthophosphate + THF-L-glutamate (R00942, EC 6.3.2.17). Catalysed by dihydrofolate synthase / folylpolyglutamate synthase: FJR03_08510.
* Chorismate => 4-Amino-4-deoxychorismate. Chorismate + L-Glutamine <=> 4-Amino-4-deoxychorismate + L-Glutamate (R01716, EC 2.6.1.85). Catalysed by para-aminobenzoate synthetase component I: FJR03_02405.
* 4-Amino-4-deoxychorismate => 4-Aminobenzoate. 4-Amino-4-deoxychorismate <=> 4-Aminobenzoate + Pyruvate (R05553, EC 4.1.3.38). Catalysed by 4-amino-4-deoxychorismate lyase: FJR03_09240.
* THF-polyglutamate <=> THF-polyglutamate. ATP + THF-polyglutamate(n) + L-Glutamate <=> ADP + Orthophosphate + THF-polyglutamate(n+1) (R04241, EC 6.3.2.17). Catalysed by dihydrofolate synthase / folylpolyglutamate synthase: FJR03_08510.

[Modules complete in this genome]
* Molybdenum cofactor biosynthesis, GTP => molybdenum cofactor (M00880)
* PreQ1 biosynthesis, GTP => 7-Aminomethyl-7-deazaguanine (M00988)
